D-gluconate degradation in Helicocarpus griseus UAMH5409

Class: Carbohydrate acid metabolism. Proteins placed by automatic annotation (unreviewed entries).

Member: gluconokinase (EC 2.7.1.12). Genes: AJ79_01929 (A0A2B7Y5L9), AJ79_00346 (A0A2B7YD85)
  D-gluconate + ATP = 6-phospho-D-gluconate + ADP + H(+) [RHEA:19433]
